Histidine biosynthesis in Desulfohalobium retbaense DSM 5692

Genome GCF_000024325.1 (Thermodesulfobacteriota); 10 of 11 orthologous groups present.

- PrsA, Phosphoribosylpyrophosphate synthetase (COG0462; EC 2.7.6.1): DRET_RS04240 (WP_015751288.1, 317 aa)
- HisG, ATP phosphoribosyltransferase (COG0040; EC 2.4.2.17): DRET_RS11240 (WP_015752670.1, 293 aa)
- HisI1, Phosphoribosyl-AMP cyclohydrolase (COG0139; EC 3.5.4.19): DRET_RS11235 (WP_015752669.1, 124 aa)
- HisA, Phosphoribosylformimino-5-aminoimidazole carboxamide ribonucleotide (ProFAR) isomerase (COG0106; EC 5.3.1.16): DRET_RS04985 (WP_015751436.1, 243 aa)
- HisF, Imidazole glycerol-phosphate, synthase subunit (COG0107; EC 4.3.2.10): DRET_RS05435 (WP_015751523.1, 259 aa)
- HisH, Imidazole glycerol-phosphate synthase, glutamine amidotransferase subunit (COG0118; EC 4.3.2.10): DRET_RS05440 (WP_015751524.1, 213 aa)
- HisB2, Imidazole glycerol-phosphate dehydratase (COG0131; EC 4.2.1.19): DRET_RS04975 (WP_015751434.1, 193 aa)
- HisB1/GmhB, Histidinol phosphatase, HAD superfamily (COG0241; EC 3.1.3.15): DRET_RS04915 (WP_041281910.1, 202 aa)
- HIS2, Histidinol phosphatase, PHP family (COG1387; EC 3.1.3.15): DRET_RS07900 (WP_015752016.1, 220 aa)
- HisD, Histidinol dehydrogenase (COG0141; EC 1.1.1.23): DRET_RS06845 (WP_015751805.1, 436 aa)
Not found in this genome: HisI2 (COG0140)
